Predicted complex BIRC3-HTRA2-IKBKE-TANK and others
Organism: Homo sapiens
Complex Portal accession: CPX-10740

Components:
HTRA2 (Serine protease HTRA2, mitochondrial, UniProt O43464)
TRAF2 (TNF receptor-associated factor 2, UniProt Q12933)
TRAF1 (TNF receptor-associated factor 1, UniProt Q13077)
BIRC3 (Baculoviral IAP repeat-containing protein 3, UniProt Q13489)
IKBKE (Inhibitor of nuclear factor kappa-B kinase subunit epsilon, UniProt Q14164)
TANK (TRAF family member-associated NF-kappa-B activator, UniProt Q92844)

hu.MAP: huMAP3_02517.1
Evidence: machine learning method evidence used in automatic assertion (ECO:0008004)